Cholesterol biosynthesis in Pomatostomus ruficeps

Class: Steroid biosynthesis. Proteins placed by automatic annotation (unreviewed entries).

Member: Delta(14)-sterol reductase (EC 1.3.1.70). Genes: Lbr (POSRUF_R09511, A0A7L2TGG7)
  4,4-dimethyl-5alpha-cholesta-8,24-dien-3beta-ol + NADP(+) = 4,4-dimethyl-5alpha-cholesta-8,14,24-trien-3beta-ol + NADPH + H(+) [RHEA:18561]
  4,4-dimethyl-8,14-cholestadien-3beta-ol + NADPH + H(+) = 4,4-dimethyl-5alpha-cholest-8-en-3beta-ol + NADP(+) [RHEA:46812]
  5alpha-cholest-8,14-dien-3beta-ol + NADPH + H(+) = 5alpha-cholest-8-en-3beta-ol + NADP(+) [RHEA:46456]
Member: diphosphomevalonate decarboxylase (EC 4.1.1.33). Genes: Mvd (POSRUF_R00363, A0A7L2TST4)
  (R)-5-diphosphomevalonate + ATP = isopentenyl diphosphate + ADP + CO2 + phosphate [RHEA:23732]
